Amino acid metabolism

Organism: Fragaria vesca
Source: Plant Reactome R-FVE-2744343; GO: amino acid metabolic process (GO:0006520)

Inferred computationally, by protein orthology, from the curated rice pathway; names of forms and residue numbers follow that pathway's proteins.

Parent pathway: Metabolism and regulation
Contains the pathways:
- Citrulline-nitric oxide cycle
- Methionine salvage pathway
- S-adenosyl-L-methionine cycle
- S-methylmethionine cycle
- Amino acid biosynthesis
- Amino acid catabolism

Genes (sub-pathways included) (203): mrna00427.1-v1.0-hybrid, mrna00605.1-v1.0-hybrid, mrna00662.1-v1.0-hybrid, mrna00664.1-v1.0-hybrid, mrna00821.1-v1.0-hybrid, mrna00960.1-v1.0-hybrid, mrna01181.1-v1.0-hybrid, mrna01367.1-v1.0-hybrid, mrna01389.1-v1.0-hybrid, mrna02361.1-v1.0-hybrid, mrna02640.1-v1.0-hybrid, mrna02644.1-v1.0-hybrid, mrna02645.1-v1.0-hybrid, mrna03231.1-v1.0-hybrid, mrna03335.1-v1.0-hybrid, mrna03461.1-v1.0-hybrid, mrna03590.1-v1.0-hybrid, mrna03619.1-v1.0-hybrid, mrna03745.1-v1.0-hybrid, mrna03800.1-v1.0-hybrid, mrna03806.1-v1.0-hybrid, mrna03810.1-v1.0-hybrid, mrna03903.1-v1.0-hybrid, mrna03912.1-v1.0-hybrid, mrna04385.1-v1.0-hybrid, mrna04451.1-v1.0-hybrid, mrna04494.1-v1.0-hybrid, mrna04994.1-v1.0-hybrid, mrna05256.1-v1.0-hybrid, mrna05329.1-v1.0-hybrid, mrna05580.1-v1.0-hybrid, mrna05582.1-v1.0-hybrid, mrna05598.1-v1.0-hybrid, mrna06119.1-v1.0-hybrid, mrna06367.1-v1.0-hybrid, mrna07034.1-v1.0-hybrid, mrna07372.1-v1.0-hybrid, mrna07514.1-v1.0-hybrid, mrna07674.1-v1.0-hybrid, mrna07938.1-v1.0-hybrid, mrna07945.1-v1.0-hybrid, mrna08023.1-v1.0-hybrid, mrna08187.1-v1.0-hybrid, mrna08364.1-v1.0-hybrid, mrna08900.1-v1.0-hybrid, mrna09199.1-v1.0-hybrid, mrna09200.1-v1.0-hybrid, mrna09201.1-v1.0-hybrid, mrna09305.1-v1.0-hybrid, mrna09343.1-v1.0-hybrid, mrna09347.1-v1.0-hybrid, mrna09492.1-v1.0-hybrid, mrna09754.1-v1.0-hybrid, mrna09775.1-v1.0-hybrid, mrna09861.1-v1.0-hybrid, mrna09878.1-v1.0-hybrid, mrna09879.1-v1.0-hybrid, mrna10139.1-v1.0-hybrid, mrna10695.1-v1.0-hybrid, mrna11045.1-v1.0-hybrid, mrna11051.1-v1.0-hybrid, mrna11391.1-v1.0-hybrid, mrna11392.1-v1.0-hybrid, mrna11414.1-v1.0-hybrid, mrna11538.1-v1.0-hybrid, mrna11807.1-v1.0-hybrid, mrna11963.1-v1.0-hybrid, mrna12179.1-v1.0-hybrid, mrna12400.1-v1.0-hybrid, mrna12401.1-v1.0-hybrid, mrna12521.1-v1.0-hybrid, mrna12526.1-v1.0-hybrid, mrna12702.1-v1.0-hybrid, mrna12856.1-v1.0-hybrid, mrna12969.1-v1.0-hybrid, mrna13065.1-v1.0-hybrid, mrna13319.1-v1.0-hybrid, mrna13438.1-v1.0-hybrid, mrna13440.1-v1.0-hybrid, mrna13441.1-v1.0-hybrid, mrna13457.1-v1.0-hybrid, mrna13476.1-v1.0-hybrid, mrna13617.1-v1.0-hybrid, mrna13632.1-v1.0-hybrid, mrna13739.1-v1.0-hybrid, mrna14208.1-v1.0-hybrid, mrna14330.1-v1.0-hybrid, mrna14466.1-v1.0-hybrid, mrna14541.1-v1.0-hybrid, mrna14758.1-v1.0-hybrid, mrna14761.1-v1.0-hybrid, mrna14819.1-v1.0-hybrid, mrna14995.1-v1.0-hybrid, mrna15009.1-v1.0-hybrid, mrna15010.1-v1.0-hybrid, mrna15040.1-v1.0-hybrid, mrna15173.1-v1.0-hybrid, mrna15359.1-v1.0-hybrid, mrna15452.1-v1.0-hybrid, mrna15453.1-v1.0-hybrid, mrna15954.1-v1.0-hybrid, mrna16261.1-v1.0-hybrid, mrna16355.1-v1.0-hybrid, mrna16470.1-v1.0-hybrid, mrna16471.1-v1.0-hybrid, mrna16474.1-v1.0-hybrid, mrna16483.1-v1.0-hybrid, mrna16656.1-v1.0-hybrid, mrna17083.1-v1.0-hybrid, mrna17335.1-v1.0-hybrid, mrna17785.1-v1.0-hybrid, mrna17827.1-v1.0-hybrid, mrna18218.1-v1.0-hybrid, mrna18372.1-v1.0-hybrid, mrna18492.1-v1.0-hybrid, mrna18543.1-v1.0-hybrid, mrna18910.1-v1.0-hybrid, mrna19023.1-v1.0-hybrid, mrna19162.1-v1.0-hybrid, mrna19242.1-v1.0-hybrid, mrna19393.1-v1.0-hybrid, mrna19400.1-v1.0-hybrid, mrna19708.1-v1.0-hybrid, mrna19762.1-v1.0-hybrid, mrna20236.1-v1.0-hybrid, mrna20251.1-v1.0-hybrid, mrna20259.1-v1.0-hybrid, mrna20658.1-v1.0-hybrid, mrna20854.1-v1.0-hybrid, mrna20984.1-v1.0-hybrid, mrna21107.1-v1.0-hybrid, mrna21485.1-v1.0-hybrid, mrna21578.1-v1.0-hybrid, mrna21844.1-v1.0-hybrid, mrna21897.1-v1.0-hybrid, mrna21929.1-v1.0-hybrid, mrna22235.1-v1.0-hybrid, mrna22236.1-v1.0-hybrid, mrna22701.1-v1.0-hybrid, mrna22760.1-v1.0-hybrid, mrna22788.1-v1.0-hybrid, mrna22789.1-v1.0-hybrid, mrna22917.1-v1.0-hybrid, mrna22918.1-v1.0-hybrid, mrna22927.1-v1.0-hybrid, mrna22974.1-v1.0-hybrid, mrna23311.1-v1.0-hybrid, mrna23313.1-v1.0-hybrid, mrna23438.1-v1.0-hybrid, mrna23522.1-v1.0-hybrid, mrna23685.1-v1.0-hybrid, mrna23706.1-v1.0-hybrid, mrna23775.1-v1.0-hybrid, mrna23955.1-v1.0-hybrid, mrna24209.1-v1.0-hybrid, mrna24212.1-v1.0-hybrid, mrna24251.1-v1.0-hybrid, mrna24556.1-v1.0-hybrid, mrna24707.1-v1.0-hybrid, mrna24982.1-v1.0-hybrid, mrna25280.1-v1.0-hybrid, mrna25333.1-v1.0-hybrid, mrna26130.1-v1.0-hybrid, mrna26251.1-v1.0-hybrid, mrna26415.1-v1.0-hybrid, mrna26417.1-v1.0-hybrid, mrna26509.1-v1.0-hybrid, mrna26673.1-v1.0-hybrid, mrna27194.1-v1.0-hybrid, mrna27413.1-v1.0-hybrid, mrna27892.1-v1.0-hybrid, mrna27894.1-v1.0-hybrid, mrna28637.1-v1.0-hybrid, mrna28754.1-v1.0-hybrid, mrna28873.1-v1.0-hybrid, mrna29111.1-v1.0-hybrid, mrna29279.1-v1.0-hybrid, mrna29468.1-v1.0-hybrid, mrna29471.1-v1.0-hybrid, mrna29492.1-v1.0-hybrid, mrna29713.1-v1.0-hybrid, mrna29815.1-v1.0-hybrid, mrna29971.1-v1.0-hybrid, mrna30039.1-v1.0-hybrid, mrna30068.1-v1.0-hybrid, mrna30069.1-v1.0-hybrid, mrna30080.1-v1.0-hybrid, mrna30368.1-v1.0-hybrid, mrna30512.1-v1.0-hybrid, mrna30524.1-v1.0-hybrid, mrna30626.1-v1.0-hybrid, mrna30630.1-v1.0-hybrid, mrna30682.1-v1.0-hybrid, mrna30926.1-v1.0-hybrid, mrna31172.1-v1.0-hybrid, mrna31308.1-v1.0-hybrid, mrna31604.1-v1.0-hybrid, mrna31741.1-v1.0-hybrid, mrna31839.1-v1.0-hybrid, mrna31885.1-v1.0-hybrid, mrna31915.1-v1.0-hybrid, mrna31916.1-v1.0-hybrid, mrna32166.1-v1.0-hybrid